Malonyl-CoA biosynthesis in Lactiplantibacillus fabifermentans DSM 21115

Class: Lipid metabolism. Proteins placed by automatic annotation (unreviewed entries).

Sub-pathway: malonyl-CoA from acetyl-CoA
Step 1 of 1: acetyl-CoA carboxytransferase (EC 2.1.3.15). Genes: DY78_GL002030 (A0A0R2N9G9), DY78_GL002545 (A0A0R2NRC4), accD (DY78_GL002546, A0A0R2NZM8)
  N(6)-carboxybiotinyl-L-lysyl-[protein] + acetyl-CoA = N(6)-biotinyl-L-lysyl-[protein] + malonyl-CoA [RHEA:54728]
